Organism: Desulfurobacterium atlanticum. Proteins placed by automatic annotation (unreviewed entries).

Sub-pathway: 5-aminolevulinate from L-glutamyl-tRNA(Glu)
Step 1 of 2: glutamyl-tRNA reductase (EC 1.2.1.70). Genes: hemA (SAMN06265340_101247, A0A238XTH4)
  (S)-4-amino-5-oxopentanoate + tRNA(Glu) + NADP(+) = L-glutamyl-tRNA(Glu) + NADPH + H(+) [RHEA:12344]
Step 2 of 2: glutamate-1-semialdehyde 2,1-aminomutase (EC 5.4.3.8). Genes: hemL (SAMN06265340_10425, A0A238YNG5)
  (S)-4-amino-5-oxopentanoate = 5-aminolevulinate [RHEA:14265]

Sub-pathway: coproporphyrinogen-III from 5-aminolevulinate
Step 1 of 4: porphobilinogen synthase (EC 4.2.1.24). Genes: SAMN06265340_101244 (A0A238XSS5)
  2 5-aminolevulinate = porphobilinogen + 2 H2O + H(+) [RHEA:24064]
Step 3 of 4: uroporphyrinogen-III synthase (EC 4.2.1.75). Genes: SAMN06265340_101245 (A0A238XTV2)
  hydroxymethylbilane = uroporphyrinogen III + H2O [RHEA:18965]
Step 4 of 4: uroporphyrinogen decarboxylase (EC 4.1.1.37). Genes: hemE (SAMN06265340_10238, A0A238Y1W4)
  uroporphyrinogen III + 4 H(+) = coproporphyrinogen III + 4 CO2 [RHEA:19865]

Pathway: protoporphyrin-IX biosynthesis (porphyrin-containing compound metabolism) in Desulfurobacterium atlanticum.
